One carbon pool by folate - Mycobacteroides saopaulense
KEGG pathway msao00670
Organism: Mycobacteroides saopaulense (Prokaryotes > Bacteria > Actinomycetota > Mycobacteroides)
Genes are placed on KEGG's reference pathway by orthology. The organism may not use every step.
Class: Metabolism > Metabolism of cofactors and vitamins

[C1-unit interconversion, prokaryotes (module M00140, partly present)]
Step 1: Tetrahydrofolate <=> 5,10-Methylenetetrahydrofolate. 5,10-Methylenetetrahydrofolate + Glycine + H2O <=> Tetrahydrofolate + L-Serine (R00945, EC 2.1.2.1). Catalysed by glycine hydroxymethyltransferase: MYCSP_05445.
Step 2: 5,10-Methylenetetrahydrofolate <=> 5,10-Methenyltetrahydrofolate. 5,10-Methylenetetrahydrofolate + NADP+ <=> 5,10-Methenyltetrahydrofolate + NADPH (R01220, EC 1.5.1.5). Catalysed by methylenetetrahydrofolate dehydrogenase (NADP+) / methenyltetrahydrofolate cyclohydrolase: MYCSP_17030.
Step 3: 5,10-Methenyltetrahydrofolate <=> 10-Formyltetrahydrofolate. 5,10-Methenyltetrahydrofolate + H2O <=> 10-Formyltetrahydrofolate + H+ (R01655, EC 3.5.4.9). Catalysed by methylenetetrahydrofolate dehydrogenase (NADP+) / methenyltetrahydrofolate cyclohydrolase: MYCSP_17030.
Step 4: 10-Formyltetrahydrofolate <=> Tetrahydrofolate. Reaction R00943. No gene is listed for this step.

[Further reactions]
5-Methyltetrahydrofolate <=> Tetrahydrofolate. 5-Methyltetrahydrofolate + L-Homocysteine <=> Tetrahydrofolate + L-Methionine (R00946, EC 2.1.1.13). Catalysed by 5-methyltetrahydrofolate--homocysteine methyltransferase: MYCSP_09090.
Tetrahydrofolate <=> 5,10-Methylenetetrahydrofolate. [Protein]-S8-aminomethyldihydrolipoyllysine + Tetrahydrofolate <=> Dihydrolipoylprotein + 5,10-Methylenetetrahydrofolate + Ammonia (R04125, EC 2.1.2.10). Catalysed by glycine cleavage system T protein (aminomethyltransferase): MYCSP_08505.
5,10-Methylenetetrahydrofolate <=> Dihydrofolate. dUMP + 5,10-Methylenetetrahydrofolate <=> Dihydrofolate + dTMP (R02101, EC 2.1.1.45). Catalysed by thymidylate synthase: MYCSP_13995.
Dihydrofolate <=> Tetrahydrofolate. Tetrahydrofolate + NAD+ <=> Dihydrofolate + NADH + H+ (R00936, EC 1.5.1.3). Catalysed by dihydrofolate reductase: MYCSP_13990.
Dihydrofolate <=> Tetrahydrofolate. Tetrahydrofolate + NADP+ <=> Dihydrofolate + NADPH + H+ (R00939, EC 1.5.1.3). Catalysed by dihydrofolate reductase: MYCSP_13990.
5,10-Methylenetetrahydrofolate <=> Tetrahydrofolate. 5,10-Methylenetetrahydrofolate + dUMP + NADPH + H+ <=> Tetrahydrofolate + dTMP + NADP+ (R06613, EC 2.1.1.148). Catalysed by thymidylate synthase (FAD): thyX (MYCSP_13970).
5,10-Methylenetetrahydrofolate => 5-Methyltetrahydrofolate. 5-Methyltetrahydrofolate + NAD+ <=> 5,10-Methylenetetrahydrofolate + NADH + H+ (R07168, EC 1.5.1.54). Catalysed by methylenetetrahydrofolate reductase (NADH): MYCSP_08755.
5,10-Methenyltetrahydrofolate => Folinic acid. Folinic acid <=> 5,10-Methenyltetrahydrofolate + H2O (R02300, EC 2.1.2.10). Catalysed by glycine cleavage system T protein (aminomethyltransferase): MYCSP_08505.
Folinic acid => 5,10-Methenyltetrahydrofolate. ATP + Folinic acid + H+ <=> ADP + Orthophosphate + 5,10-Methenyltetrahydrofolate (R02301, EC 6.3.3.2). Catalysed by 5-formyltetrahydrofolate cyclo-ligase: MYCSP_04725.
5,10-Methenyltetrahydrofolate => Tetrahydrofolate. 5'-Phosphoribosylglycinamide + 5,10-Methenyltetrahydrofolate + H2O <=> 5'-Phosphoribosyl-N-formylglycinamide + Tetrahydrofolate (R04326, EC 2.1.2.2). Catalysed by phosphoribosylglycinamide formyltransferase 1: MYCSP_04610.
10-Formyltetrahydrofolate => Tetrahydrofolate. 10-Formyltetrahydrofolate + H2O <=> Formate + Tetrahydrofolate (R00944, EC 3.5.1.10). Catalysed by formyltetrahydrofolate deformylase: MYCSP_05745.
10-Formyltetrahydrofolate => Tetrahydrofolate. L-Methionyl-tRNA + 10-Formyltetrahydrofolate <=> Tetrahydrofolate + N-Formylmethionyl-tRNA (R03940, EC 2.1.2.9). Catalysed by methionyl-tRNA formyltransferase: MYCSP_12525.
10-Formyltetrahydrofolate <=> Tetrahydrofolate. 10-Formyltetrahydrofolate + 5'-Phosphoribosylglycinamide <=> Tetrahydrofolate + 5'-Phosphoribosyl-N-formylglycinamide (R04325, EC 2.1.2.2). Catalysed by phosphoribosylglycinamide formyltransferase 1: MYCSP_04610.
10-Formyltetrahydrofolate <=> Tetrahydrofolate. 10-Formyltetrahydrofolate + 1-(5'-Phosphoribosyl)-5-amino-4-imidazolecarboxamide <=> Tetrahydrofolate + 1-(5'-Phosphoribosyl)-5-formamido-4-imidazolecarboxamide (R04560, EC 2.1.2.3). Catalysed by phosphoribosylaminoimidazolecarboxamide formyltransferase / IMP cyclohydrolase: purH (MYCSP_04615).
Folate => Tetrahydrofolate. Tetrahydrofolate + 2 NAD+ <=> Folate + 2 NADH + 2 H+ (R00937, EC 1.5.1.3). Catalysed by dihydrofolate reductase: MYCSP_13990.
Folate => Tetrahydrofolate. Tetrahydrofolate + 2 NADP+ <=> Folate + 2 NADPH + 2 H+ (R00940, EC 1.5.1.3). Catalysed by dihydrofolate reductase: MYCSP_13990.
Folate <=> Dihydrofolate. Dihydrofolate + NAD+ <=> Folate + NADH + H+ (R02235, EC 1.5.1.3). Catalysed by dihydrofolate reductase: MYCSP_13990.
Folate <=> Dihydrofolate. Dihydrofolate + NADP+ <=> Folate + NADPH + H+ (R02236, EC 1.5.1.3). Catalysed by dihydrofolate reductase: MYCSP_13990.

[Modules complete in this genome]
Tetrahydrofolate biosynthesis, GTP => THF (M00126)
Cysteine biosynthesis, homocysteine + serine => cysteine (M00338)
Glycine cleavage system (M00621)
